Phytohormone action > cytokinin > perception and signal transduction > receptor protein (AHK)
Chenopodium quinoa, MapMan bin assignment (PLAZA 5.0)

Identifier: 11.4.2.1
Parent bin: Phytohormone action > cytokinin > perception and signal transduction

Genes assigned to this bin (4):
LOC110730801 LOC110711104 AUR62015027 AUR62028914
